# Ether lipid metabolism - Arcobacter venerupis
KEGG pathway avp00565
Organism: Arcobacter venerupis (Prokaryotes > Bacteria > Campylobacterota > Arcobacter)
Genes are placed on KEGG's reference pathway by orthology. The organism may not use every step.
Class: Metabolism > Lipid metabolism

[Reactions]
- O-1-Alk-1-enyl-2-acyl-sn-glycero-3-phosphoethanolamine => 1-(1-Alkenyl)-sn-glycero-3-phosphoethanolamine. O-1-Alk-1-enyl-2-acyl-sn-glycero-3-phosphoethanolamine + H2O <=> 1-(1-Alkenyl)-sn-glycero-3-phosphoethanolamine + Carboxylate (R07379, EC 3.1.1.4). Catalysed by phospholipase A1/A2: pldA (AVENP_2061).
- 1-Radyl-2-acyl-sn-glycero-3-phosphocholine => 1-Organyl-2-lyso-sn-glycero-3-phosphocholine. 1-Radyl-2-acyl-sn-glycero-3-phosphocholine + H2O <=> 1-Organyl-2-lyso-sn-glycero-3-phosphocholine + Carboxylate (R07387, EC 3.1.1.4). Catalysed by phospholipase A1/A2: pldA.
